Pathway: Pentose phosphate pathway - Pestalotiopsis fici
KEGG pathway pfy00030
Organism: Pestalotiopsis fici (Eukaryotes > Fungi > Ascomycetes > Sordariomycetes)
The steps and any description are KEGG's general ones. This genome's genes are matched to them by orthology.
Class: Metabolism > Carbohydrate metabolism

The pentose phosphate pathway is a process of glucose turnover that produces NADPH as reducing equivalents and pentoses as essential parts of nucleotides. There are two different phases in the pathway. One is irreversible oxidative phase in which glucose-6P is converted to ribulose-5P by oxidative decarboxylation, and NADPH is generated. The other is reversible non-oxidative phase in which phosphorylated sugars are interconverted to generate xylulose-5P, ribulose-5P, and ribose-5P. Phosphoribosyl pyrophosphate (PRPP) formed from ribose-5P is an activated compound used in the biosynthesis of histidine and purine/pyrimidine nucleotides. This pathway map also shows the Entner-Doudoroff pathway where 6-P-gluconate is dehydrated and then cleaved into pyruvate and glyceraldehyde-3P.

Pentose phosphate pathway (Pentose phosphate cycle) (module M00004, complete in this genome)
1) beta-D-Glucose 6-phosphate => D-Glucono-1,5-lactone 6-phosphate. beta-D-Glucose 6-phosphate + NADP+ <=> D-Glucono-1,5-lactone 6-phosphate + NADPH + H+ (R02736, EC 1.1.1.363, 1.1.1.49). Catalysed by glucose-6-phosphate 1-dehydrogenase: PFICI_00035. Alternatively: beta-D-Glucose 6-phosphate + NAD+ <=> D-Glucono-1,5-lactone 6-phosphate + NADH + H+ (R10907, EC 1.1.1.363). Catalysed by glucose-6-phosphate 1-dehydrogenase: PFICI_00035.
2) D-Glucono-1,5-lactone 6-phosphate => 6-Phospho-D-gluconate. D-Glucono-1,5-lactone 6-phosphate + H2O <=> 6-Phospho-D-gluconate (R02035, EC 3.1.1.31). Catalysed by 6-phosphogluconolactonase: PFICI_08141.
3) 6-Phospho-D-gluconate => D-Ribulose 5-phosphate. 6-Phospho-D-gluconate + NADP+ <=> D-Ribulose 5-phosphate + CO2 + NADPH + H+ (R01528, EC 1.1.1.44). Catalysed by 6-phosphogluconate dehydrogenase: PFICI_01336, PFICI_07857. Alternatively: 6-Phospho-D-gluconate + NAD+ <=> D-Ribulose 5-phosphate + CO2 + NADH + H+ (R10221, EC 1.1.1.343). Catalysed by 6-phosphogluconate dehydrogenase: PFICI_01336, PFICI_07857.
4) D-Ribulose 5-phosphate <=> D-Xylulose 5-phosphate (R01529, EC 5.1.3.1). Catalysed by ribulose-phosphate 3-epimerase: PFICI_01429.
5) From the product of step 3: D-Ribulose 5-phosphate <=> D-Ribose 5-phosphate. D-Ribose 5-phosphate <=> D-Ribulose 5-phosphate (R01056, EC 5.3.1.6). Catalysed by ribose 5-phosphate isomerase A: PFICI_05516; ribose 5-phosphate isomerase B: PFICI_02686, PFICI_02697.
6) D-Ribose 5-phosphate + D-Xylulose 5-phosphate <=> Sedoheptulose 7-phosphate + D-Glyceraldehyde 3-phosphate. Sedoheptulose 7-phosphate + D-Glyceraldehyde 3-phosphate <=> D-Ribose 5-phosphate + D-Xylulose 5-phosphate (R01641, EC 2.2.1.1). Catalysed by transketolase: PFICI_03872, PFICI_06877.
7) Sedoheptulose 7-phosphate + D-Glyceraldehyde 3-phosphate <=> D-Erythrose 4-phosphate + D-Fructose 6-phosphate (R08575, EC 2.2.1.2). Catalysed by transaldolase: PFICI_10673, PFICI_13910.
8) D-Erythrose 4-phosphate + D-Xylulose 5-phosphate <=> D-Fructose 6-phosphate + D-Glyceraldehyde 3-phosphate. D-Fructose 6-phosphate + D-Glyceraldehyde 3-phosphate <=> D-Erythrose 4-phosphate + D-Xylulose 5-phosphate (R01067, EC 2.2.1.1). Catalysed by transketolase: PFICI_03872, PFICI_06877.
9) D-Fructose 6-phosphate <=> alpha-D-Glucose 6-phosphate. alpha-D-Glucose 6-phosphate <=> D-Fructose 6-phosphate (R13199, EC 5.3.1.9). Catalysed by glucose-6-phosphate isomerase: PFICI_04738.
10) alpha-D-Glucose 6-phosphate <=> beta-D-Glucose 6-phosphate (R02739, EC 5.3.1.9). Catalysed by glucose-6-phosphate isomerase: PFICI_04738.

Formaldehyde assimilation, ribulose monophosphate pathway (module M00345, partly present)
1) D-Ribulose 5-phosphate + Formaldehyde <=> D-arabino-Hex-3-ulose 6-phosphate. Reaction R05338. No gene is listed for this step.
2) D-arabino-Hex-3-ulose 6-phosphate <=> D-Fructose 6-phosphate. Reaction R05339. No gene is listed for this step.
3) D-Fructose 6-phosphate => D-Fructose 1,6-bisphosphate. ATP + D-Fructose 6-phosphate <=> ADP + D-Fructose 1,6-bisphosphate (R00756, EC 2.7.1.11). Catalysed by 6-phosphofructokinase 1: PFICI_02333.
4) D-Fructose 1,6-bisphosphate <=> D-Glyceraldehyde 3-phosphate. D-Fructose 1,6-bisphosphate <=> Glycerone phosphate + D-Glyceraldehyde 3-phosphate (R01068, EC 4.1.2.13). Catalysed by fructose-bisphosphate aldolase, class II: PFICI_02689, PFICI_02696, PFICI_05818, PFICI_06513, PFICI_06552, PFICI_10445, PFICI_15324.

Further reactions
  D-Ribose 5-phosphate <=> 5-Phospho-alpha-D-ribose 1-diphosphate. ATP + D-Ribose 5-phosphate <=> AMP + 5-Phospho-alpha-D-ribose 1-diphosphate (R01049, EC 2.7.6.1). Catalysed by ribose-phosphate pyrophosphokinase: PFICI_04883, PFICI_08970, PFICI_10331, PFICI_14914.
  D-Xylulose 5-phosphate => D-Glyceraldehyde 3-phosphate. D-Xylulose 5-phosphate + Orthophosphate <=> Acetyl phosphate + D-Glyceraldehyde 3-phosphate + H2O (R01621, EC 4.1.2.9). Catalysed by xylulose-5-phosphate/fructose-6-phosphate phosphoketolase: PFICI_14708.
  D-Fructose 1,6-bisphosphate => D-Fructose 6-phosphate. D-Fructose 1,6-bisphosphate + H2O <=> D-Fructose 6-phosphate + Orthophosphate (R00762, EC 3.1.3.11). Catalysed by fructose-1,6-bisphosphatase I: PFICI_14353.
  alpha-D-Glucose 6-phosphate <=> beta-D-Fructose 6-phosphate (R02740, EC 5.3.1.9). Catalysed by glucose-6-phosphate isomerase: PFICI_04738.
  D-Gluconic acid => 6-Phospho-D-gluconate. ATP + D-Gluconic acid <=> ADP + 6-Phospho-D-gluconate (R01737, EC 2.7.1.12). Catalysed by gluconokinase: PFICI_00855.
  D-Glucono-1,5-lactone => D-Gluconic acid. D-Glucono-1,5-lactone + H2O <=> D-Gluconic acid (R01519, EC 3.1.1.17). Catalysed by gluconolactonase: PFICI_06514, PFICI_10354.
  D-Ribose <=> D-Ribose 5-phosphate. ATP + D-Ribose <=> ADP + D-Ribose 5-phosphate (R01051, EC 2.7.1.15). Catalysed by ribokinase: PFICI_04613.
  alpha-D-Ribose 1-phosphate <=> D-Ribose 5-phosphate (R01057, EC 5.4.2.2). Catalysed by phosphoglucomutase: PFICI_00748.
  2-Deoxy-D-ribose 5-phosphate <=> D-Glyceraldehyde 3-phosphate. 2-Deoxy-D-ribose 5-phosphate <=> D-Glyceraldehyde 3-phosphate + Acetaldehyde (R01066, EC 4.1.2.4). Catalysed by deoxyribose-phosphate aldolase: PFICI_04327, PFICI_10683.
  Deoxyribose <=> 2-Deoxy-D-ribose 5-phosphate. 2-Deoxy-D-ribose 5-phosphate + ADP <=> Deoxyribose + ATP (R02750, EC 2.7.1.15). Catalysed by ribokinase: PFICI_04613.

Modules complete in this genome
  Pentose phosphate pathway (Pentose phosphate cycle) (M00004)
  PRPP biosynthesis, ribose-5P => PRPP (M00005)
  Pentose phosphate pathway, oxidative phase, glucose-6P => ribulose-5P (M00006)
  Pentose phosphate pathway, non-oxidative phase, fructose-6P => ribose-5P (M00007)
